L-homocysteine biosynthesis in Natronococcus pandeyae

Class: Amino-acid biosynthesis. Proteins placed by automatic annotation (unreviewed entries).

Sub-pathway: L-homocysteine from S-adenosyl-L-homocysteine
Step 1 of 1: adenosylhomocysteinase (EC 3.13.2.1). Genes: ahcY (CV102_04490, A0A8J8Q6L6)
  S-adenosyl-L-homocysteine + H2O = L-homocysteine + adenosine [RHEA:21708]
